Pathway: Thermogenesis - Equus przewalskii (Przewalski's horse)
KEGG pathway epz04714
Organism: Equus przewalskii (Przewalski's horse) (Eukaryotes > Animals > Mammals > Perissodactyla)
The steps and any description are KEGG's general ones. This genome's genes are matched to them by orthology.
Class: Organismal Systems > Environmental adaptation

[Interactions and regulation (reference wiring, genes placed by orthology)]
* Triiodothyronine indirectly inhibits PRKAA2 group (PRKAA2, PRKAA1, PRKAB1, PRKAB2, PRKAG1, PRKAG2, PRKAG3).
* PRKAA2 group indirectly inhibits L-Noradrenaline.
* L-Noradrenaline activates ADRB3.
* ADRB3 activates 103547036 [GNAS]/103565402 [GNAS].
* 103547036 [GNAS]/103565402 [GNAS] activates ADCY1 group (ADCY1, ADCY2, ADCY3, ADCY4, ADCY5, ADCY6, ADCY7, ADCY8, ADCY9, ADCY10, 103565019 [ADCY8], 103555495 [ADCY10]).
* ADCY1 group activates 3',5'-Cyclic AMP.
* 3',5'-Cyclic AMP activates PRKACB/PRKACA.
* PRKACB/PRKACA activates PLIN1, LIPE/103563985 [LIPE], CREB1 group (CREB1, CREB3L3, CREB3L4, CREB3, CREB3L2, CREB3L1, CREB5), KDM3B/KDM3A and MAP3K5 by phosphorylation.
* MAP3K5 activates MAP2K3 by phosphorylation.
* MAP2K3 activates MAPK12 group (MAPK12, MAPK11, MAPK13, MAPK14) by phosphorylation.
* MAPK12 group activates PPARGC1A and ATF2 by phosphorylation.
* PPARGC1A induces expression of UCP1.
* ATF2 induces expression of PPARGC1A, FGF21, ZNF516 and UCP1.
* ZNF516 binds KDM1A.
* KDM3B/KDM3A binds SMARCA4 group (SMARCA4, SMARCB1, SMARCC2, SMARCC1, SMARCD1, SMARCD2, SMARCD3, SMARCE1, ACTB, ACTG1, ACTL6A, ACTL6B, ARID1B, ARID1A, DPF1, DPF3, 139074315 [ACTB_G1]) and PPARG.
* KDM3B/KDM3A induces expression of UCP1.
* SMARCA4 group binds PPARG.
* CREB1 group induces expression of ZNF516 and UCP1.
* PLIN1 acts indirectly on LIPE/103563985 [LIPE].
* Anandamide activates CNR1.
* CNR1 inhibits ADCY1 group.
* 2-Arachidonoylglycerol activates CNR1.
* PRDM16 binds ZNF516 and KDM1A.
* Nicotine indirectly inhibits PRKAA2 group.
* Estradiol-17beta indirectly inhibits PRKAA2 group.
* GCG indirectly inhibits PRKAA2 group.
* BMP8B indirectly inhibits PRKAA2 group.
* Fatty acid activates UCP1.
* FGF21 activates FGFR1.
* FGFR1 activates FRS2.
* FRS2 activates GRB2.
* GRB2 activates SOS1/SOS2.
* SOS1/SOS2 activates HRAS group (HRAS, KRAS, NRAS, 139085032 [KRAS]).
* HRAS group indirectly activates RPS6KA3 group (RPS6KA3, RPS6KA2, RPS6KA1, RPS6KA6).
* RPS6KA3 group inhibits TSC1/TSC2 by phosphorylation.
* TSC1/TSC2 inhibits RHEB.
* RHEB activates RPTOR, MTOR and MLST8.
* MTOR binds MLST8.
* MTOR activates RPS6KB2/RPS6KB1 by phosphorylation.
* RPS6KB2/RPS6KB1 activates RPS6 by phosphorylation.
* RPS6 induces expression of UCP1 and FGF21.
* RPTOR binds MTOR.
* KLB binds FGFR1.
* NPR1 activates 3',5'-Cyclic GMP.
* 3',5'-Cyclic GMP activates PRKG2.
* PRKG2 activates PLIN1, LIPE/103563985 [LIPE] and MAPK12 group by phosphorylation.
* AKT1S1 inhibits RPTOR and MTOR.

[Genes]
* SDHA (103560327): succinate dehydrogenase complex flavoprotein subunit [K00234; EC 1.3.5.1]
* SDHB (103540492): succinate dehydrogenase complex iron sulfur subunit [K00235; EC 1.3.5.1]
* SDHC (103560002): succinate dehydrogenase complex subunit [K00236]
* SDHD (103565881): succinate dehydrogenase complex subunit [K00237]
* UQCRFS1 (103542603): cytochrome b-c1 complex subunit Rieske [K00411; EC 7.1.1.8]
* CYTB (19019459): cytochrome b [K00412]
* CYC1 (103560809): cytochrome c1 [K00413]
* UQCRC1 (103556020): cytochrome b-c1 complex subunit 1 [K00414]
* UQCRC2 (103565266): cytochrome b-c1 complex subunit 2 [K00415]
* UQCRH (103551865): cytochrome b-c1 complex subunit 6 [K00416]
* UQCRB (103555106): cytochrome b-c1 complex subunit 7 [K00417]
* UQCRQ (103563123): cytochrome b-c1 complex subunit 8 [K00418]
* UQCR10 (103548091): cytochrome b-c1 complex subunit 9 [K00419]
* UQCR11 (103544594): cytochrome b-c1 complex subunit 10 [K00420]
* MGLL (103565949): monoglyceride lipase [K01054; EC 3.1.1.23]
* ACSL4 (103541399): long-chain-fatty-acid--CoA ligase 4 [K01897; EC 6.2.1.3]
* ACSL1 (103549135): acyl-CoA synthetase long-chain family member 1 [K01897; EC 6.2.1.3]
* ACSL6 (103556573): acyl-CoA synthetase long-chain family member 6 [K01897; EC 6.2.1.3]
* ACSL3 (103557797): acyl-CoA synthetase long-chain family member 3 [K01897; EC 6.2.1.3]
* ACSL5 (103564073): acyl-CoA synthetase long-chain family member 5 [K01897; EC 6.2.1.3]
* ATP8 (19019451): ATP synthase F0 subunit 8 [K02125]
* ATP6 (19019449): ATP synthase F0 subunit 6 [K02126]
* ATP5PB (103547799): ATP synthase, H+ transporting, mitochondrial Fo complex subunit B1 [K02127]
* ATP5MC3 (103553755): ATP synthase, H+ transporting, mitochondrial Fo complex subunit C3 (subunit 9) [K02128]
* ATP5MC2 (103556107): ATP synthase, H+ transporting, mitochondrial Fo complex subunit C2 (subunit 9) [K02128]
* ATP5MC1 (103559309): ATP synthase, H+ transporting, mitochondrial Fo complex subunit C1 (subunit 9) [K02128]
* PTCD1 (103548322): ATP synthase subunit f [K02130]
* ATP5MF (139073293): F-type H+-transporting ATPase subunit f [K02130]
* ATP5PF (103547123): ATP synthase, H+ transporting, mitochondrial Fo complex subunit F6 [K02131]
* ATP5F1A (103560399): ATP synthase, H+ transporting, mitochondrial F1 complex, alpha subunit 1, cardiac muscle [K02132]
* ATP5F1B (103565328): ATP synthase, H+ transporting, mitochondrial F1 complex, beta polypeptide [K02133; EC 7.1.2.2]
* ATP5F1D (103545532): ATP synthase, H+ transporting, mitochondrial F1 complex, delta subunit [K02134]
* ATP5F1E (103565405): ATP synthase, H+ transporting, mitochondrial F1 complex, epsilon subunit [K02135]
* ATP5F1C (103556812): ATP synthase, H+ transporting, mitochondrial F1 complex, gamma polypeptide 1 [K02136]
* ATP5PO (103549004): ATP synthase, H+ transporting, mitochondrial F1 complex, O subunit [K02137]
* ATP5PD (103546567): ATP synthase, H+ transporting, mitochondrial Fo complex subunit [K02138]
* ATP5MG (103546672): ATP synthase, H+ transporting, mitochondrial Fo complex subunit G [K02140]
* COX1 (19019454): cytochrome c oxidase subunit I [K02256; EC 7.1.1.9]
* COX10 (103565820): protoheme IX farnesyltransferase [K02257; EC 2.5.1.141]
* COX11 (103550718): cytochrome c oxidase assembly protein COX11 [K02258]
* COX15 (103563168): cytochrome c oxidase assembly protein COX15 homolog [K02259; EC 1.17.99.9]
* COX17 (103547422): cytochrome c oxidase copper chaperone [K02260]
* COX2 (19019450): cytochrome c oxidase subunit II [K02261]
* COX3 (19019448): cytochrome c oxidase subunit III [K02262]
* COX4I1 (103548795): cytochrome c oxidase subunit 4 isoform 1 [K02263]
* COX4I2 (103559167): cytochrome c oxidase subunit 4 isoform 2 [K02263]
* COX5A (103552342): cytochrome c oxidase subunit 5A [K02264]
* COX5B (103561437): cytochrome c oxidase subunit 5B [K02265]
* COX6A1 (103540592): cytochrome c oxidase subunit 6A1 [K02266]
* COX6A2 (103547253): cytochrome c oxidase subunit 6A2 [K02266]
* COX6B1 (103566080): cytochrome c oxidase subunit 6B1 [K02267]
* COX6B2 (139085529): cytochrome c oxidase subunit 6b [K02267]
* COX6C (103564642): cytochrome c oxidase subunit 6C [K02268]
* COX7A2 (103552395): cytochrome c oxidase subunit 7A2 [K02270]
* COX7A2L (103557604): cytochrome c oxidase subunit 7A-related protein [K02270]
* COX7A1 (103561571): uncharacterized LOC103561571 [K02270]
* COX7B (103541818): cytochrome c oxidase subunit 7B [K02271]
* COX7B2 (103551834): cytochrome c oxidase subunit 7B2 [K02271]
* COX7C (103555318): cytochrome c oxidase subunit 7C [K02272]
* 103557901: uncharacterized LOC103557901 [K02273]
* COX8A (103565278): cytochrome c oxidase subunit 8A [K02273]
* HRAS (103567332): HRas proto-oncogene, GTPase [K02833]
* RPS6 (103557518): ribosomal protein S6 [K02991]
* SOS1 (103553088): SOS Ras/Rac guanine nucleotide exchange factor 1 [K03099]
* SOS2 (103556123): SOS Ras/Rho guanine nucleotide exchange factor 2 [K03099]
* ND1 (19019447): NADH dehydrogenase subunit 1 [K03878; EC 7.1.1.2]
* ND2 (19019453): NADH dehydrogenase subunit 2 [K03879; EC 7.1.1.2]
* ND3 (19019452): NADH dehydrogenase subunit 3 [K03880; EC 7.1.1.2]
* ND4 (19019457): NADH dehydrogenase subunit 4 [K03881; EC 7.1.1.2]
* ND4L (19019455): NADH dehydrogenase subunit 4L [K03882; EC 7.1.1.2]
* ND5 (19019456): NADH dehydrogenase subunit 5 [K03883; EC 7.1.1.2]
* ND6 (19019458): NADH dehydrogenase subunit 6 [K03884; EC 7.1.1.2]
* NDUFS1 (103556536): NADH:ubiquinone oxidoreductase core subunit S1 [K03934; EC 7.1.1.2]
* NDUFS2 (103559989): NADH:ubiquinone oxidoreductase core subunit S2 [K03935; EC 7.1.1.2]
* NDUFS3 (103561111): NADH:ubiquinone oxidoreductase core subunit S3 [K03936; EC 7.1.1.2]
* NDUFS4 (103558133): NADH:ubiquinone oxidoreductase subunit S4 [K03937]
* NDUFS5 (103551236): NADH:ubiquinone oxidoreductase subunit S5 [K03938]
* NDUFS6 (103562147): NADH dehydrogenase (ubiquinone) Fe-S protein 6 [K03939]
* NDUFS7 (103544273): NADH:ubiquinone oxidoreductase core subunit S7 [K03940; EC 7.1.1.2]
* NDUFS8 (103543618): NADH:ubiquinone oxidoreductase core subunit S8 [K03941; EC 7.1.1.2]
* NDUFV1 (103543520): NADH:ubiquinone oxidoreductase core subunit V1 [K03942; EC 7.1.1.2]
* NDUFV2 (103554157): NADH:ubiquinone oxidoreductase core subunit V2 [K03943; EC 7.1.1.2]
* NDUFV3 (103543621): NADH:ubiquinone oxidoreductase subunit V3 [K03944]
* NDUFA1 (103542030): NADH:ubiquinone oxidoreductase subunit A1 [K03945]
* NDUFA2 (103548020): NADH:ubiquinone oxidoreductase subunit A2 [K03946]
* NDUFA3 (103556206): NADH:ubiquinone oxidoreductase subunit A3 [K03947]
* COXFA4 (103550197): NDUFA4, mitochondrial complex associated [K03948]
* COXFA4L2 (103559793): NDUFA4, mitochondrial complex associated like 2 [K03948]
* 139077041: NADH dehydrogenase (ubiquinone) 1 alpha subcomplex subunit 4 [K03948]
* NDUFA5 (103560647): NADH:ubiquinone oxidoreductase subunit A5 [K03949]
* NDUFA6 (103541993): NADH:ubiquinone oxidoreductase subunit A6 [K03950]
* NDUFA7 (103543131): NADH:ubiquinone oxidoreductase subunit A7 [K03951]
* NDUFA8 (103555436): NADH:ubiquinone oxidoreductase subunit A8 [K03952]
* NDUFA9 (103557841): NADH:ubiquinone oxidoreductase subunit A9 [K03953]
* NDUFA10 (103542864): NADH:ubiquinone oxidoreductase subunit A10 [K03954]
* NDUFAB1 (103562661): NADH:ubiquinone oxidoreductase subunit AB1 [K03955]
* NDUFA11 (139083803): NADH dehydrogenase (ubiquinone) 1 alpha subcomplex subunit 11 [K03956]
* NDUFB1 (103557592): NADH:ubiquinone oxidoreductase subunit B1 [K03957]
* NDUFB2 (103555337): NADH:ubiquinone oxidoreductase subunit B2 [K03958]
* NDUFB3 (103565995): NADH:ubiquinone oxidoreductase subunit B3 [K03959]
* NDUFB4 (103547430): NADH:ubiquinone oxidoreductase subunit B4 [K03960]
* NDUFB5 (103551266): NADH:ubiquinone oxidoreductase subunit B5 [K03961]
* NDUFB6 (103550255): NADH:ubiquinone oxidoreductase subunit B6 [K03962]
* NDUFB7 (103565662): NADH:ubiquinone oxidoreductase subunit B7 [K03963]
* NDUFB8 (103562516): NADH:ubiquinone oxidoreductase subunit B8 [K03964]
* NDUFB9 (103562831): NADH:ubiquinone oxidoreductase subunit B9 [K03965]
* NDUFB10 (103540170): NADH:ubiquinone oxidoreductase subunit B10 [K03966]
* NDUFC1 (103549007): NADH:ubiquinone oxidoreductase subunit C1 [K03967]
* NDUFC2 (103553808): NADH:ubiquinone oxidoreductase subunit C2 [K03968]
* ADRB3 (103567291): adrenoceptor beta 3 [K04143]
* CNR1 (103549524): cannabinoid receptor 1 [K04277]
* PRKACB (103557289): protein kinase cAMP-activated catalytic subunit beta [K04345; EC 2.7.11.11]
* PRKACA (103565953): protein kinase cAMP-activated catalytic subunit alpha [K04345; EC 2.7.11.11]
* FGFR1 (103560266): fibroblast growth factor receptor 1 [K04362; EC 2.7.10.1]
* GRB2 (103546580): growth factor receptor bound protein 2 [K04364]
* RPS6KA3 (103540617): ribosomal protein S6 kinase A3 [K04373; EC 2.7.11.1]
* RPS6KA2 (103548050): ribosomal protein S6 kinase A2 [K04373; EC 2.7.11.1]
* RPS6KA1 (103550539): ribosomal protein S6 kinase A1 [K04373; EC 2.7.11.1]
* RPS6KA6 (103554968): ribosomal protein S6 kinase A6 [K04373; EC 2.7.11.1]
* MAP3K5 (103556363): mitogen-activated protein kinase kinase kinase 5 [K04426; EC 2.7.11.25]
* MAP2K3 (103563092): mitogen-activated protein kinase kinase 3 [K04432; EC 2.7.12.2]
* MAPK12 (103559485): mitogen-activated protein kinase 12 [K04441; EC 2.7.11.24]
* MAPK11 (103559491): mitogen-activated protein kinase 11 [K04441; EC 2.7.11.24]
* MAPK13 (103563198): mitogen-activated protein kinase 13 [K04441; EC 2.7.11.24]
* MAPK14 (103565534): mitogen-activated protein kinase 14 [K04441; EC 2.7.11.24]
* ATF2 (103553756): activating transcription factor 2 [K04450]
* 103547036: neuroendocrine secretory protein 55 [K04632]
* 103565402: guanine nucleotide-binding protein G(s) subunit alpha [K04632]
* RPS6KB2 (103559935): ribosomal protein S6 kinase B2 [K04688; EC 2.7.11.1]
* RPS6KB1 (103565282): ribosomal protein S6 kinase B1 [K04688; EC 2.7.11.1]
* GCG (103554419): glucagon [K05259]
* ACTB (103547895): actin, cytoplasmic 1 [K05692]
* ACTG1 (103551082): actin gamma 1 [K05692]
* 139074315: LOW QUALITY PROTEIN: actin, cytoplasmic 2-like [K05692]
* CREB1 (103548908): cAMP responsive element binding protein 1 [K05870]
* LIPE (103558823): lipase E, hormone sensitive type [K07188; EC 3.1.1.79]
* 103563985: hormone-sensitive lipase-like [K07188; EC 3.1.1.79]
* PRKAA2 (103543478): 5'-AMP-activated protein kinase catalytic subunit alpha-2 [K07198; EC 2.7.11.31]
* PRKAA1 (103555108): protein kinase AMP-activated catalytic subunit alpha 1 [K07198; EC 2.7.11.31]
* PRKAB1 (103540717): protein kinase AMP-activated non-catalytic subunit beta 1 [K07199]
* PRKAB2 (103542394): protein kinase AMP-activated non-catalytic subunit beta 2 [K07199]
* PRKAG1 (103552223): protein kinase AMP-activated non-catalytic subunit gamma 1 [K07200]
* PRKAG2 (103560519): 5'-AMP-activated protein kinase subunit gamma-2 [K07200]
* PRKAG3 (103567915): protein kinase AMP-activated non-catalytic subunit gamma 3 [K07200]
* PPARGC1A (103546738): PPARG coactivator 1 alpha [K07202]
* MTOR (103552237): mechanistic target of rapamycin [K07203; EC 2.7.11.1]
* RPTOR (103547320): regulatory associated protein of MTOR complex 1 [K07204]
* TSC1 (103553676): tuberous sclerosis 1 [K07206]
* TSC2 (103566788): tuberous sclerosis 2 [K07207]
* RHEB (103560520): GTP-binding protein Rheb isoform X1 [K07208]
* KRAS (103546629): KRAS proto-oncogene, GTPase [K07827]
* 139085032: GTPase KRas [K07827]
* NRAS (103552675): neuroblastoma RAS viral oncogene homolog [K07828]
* ADCY1 (103550430): adenylate cyclase 1 [K08041; EC 4.6.1.1]
* ADCY2 (103562505): adenylate cyclase type 2-like [K08042; EC 4.6.1.1]
* ADCY3 (103547823): adenylate cyclase 3 [K08043; EC 4.6.1.1]
* ADCY4 (103561050): adenylate cyclase 4 [K08044; EC 4.6.1.1]
* ADCY5 (103563830): adenylate cyclase 5 [K08045; EC 4.6.1.1]
* ADCY6 (103563634): adenylate cyclase 6 [K08046; EC 4.6.1.1]
* ADCY7 (103556685): adenylate cyclase 7 [K08047; EC 4.6.1.1]
* 103565019: adenylate cyclase type 8-like [K08048; EC 4.6.1.1]
* ADCY8 (103567623): adenylate cyclase 8 [K08048; EC 4.6.1.1]
* ADCY9 (103553014): adenylate cyclase 9 [K08049; EC 4.6.1.1]
* MLST8 (103566167): MTOR associated protein, LST8 homolog [K08266]
* PPARG (103554547): peroxisome proliferator activated receptor gamma [K08530]
* CPT1A (103551279): carnitine palmitoyltransferase 1A [K08765; EC 2.3.1.21]
* CPT2 (103558611): carnitine palmitoyltransferase 2 [K08766; EC 2.3.1.21]
* PLIN1 (103566070): perilipin 1 [K08768]
* UCP1 (103556431): uncoupling protein 1 [K08769]
* NDUFAF3 (103553389): NADH dehydrogenase [ubiquinone] 1 alpha subcomplex assembly factor 3 [K09008]
* CREB5 (103549491): cyclic AMP-responsive element-binding protein 5 isoform X11 [K09047]
* CREB5 (103549839): cAMP responsive element binding protein 5 [K09047]
* CREB3L3 (103545804): cyclic AMP-responsive element-binding protein 3-like protein 3 [K09048]
* CREB3L4 (103555399): cAMP responsive element binding protein 3 like 4 [K09048]
* CREB3 (103560297): cAMP responsive element binding protein 3 [K09048]
* CREB3L2 (103564266): cAMP responsive element binding protein 3 like 2 [K09048]
* CREB3L1 (103566499): cAMP responsive element binding protein 3 like 1 [K09048]
* ADCY10 (103551549): adenylate cyclase 10, soluble [K11265; EC 4.6.1.1]
* 103555495: adenylate cyclase type 10-like [K11265; EC 4.6.1.1]
* ACTL6A (103551467): actin like 6A [K11340]
* NDUFB11 (103540472): NADH:ubiquinone oxidoreductase subunit B11 [K11351]
* NDUFA12 (103547291): NADH:ubiquinone oxidoreductase subunit A12 [K11352]
* NDUFA13 (103561320): NADH:ubiquinone oxidoreductase subunit A13 [K11353]
* SIRT6 (103545290): NAD-dependent protein deacetylase sirtuin 6 [K11416; EC 2.3.1.286]
* KDM1A (103551290): [histone H3]-N6,N6-dimethyl-L-lysine4 FAD-dependent demethylase [K11450; EC 1.14.99.66]
* SMARCA4 (103564903): SWI/SNF-related matrix-associated actin-dependent regulator of chromatin subfamily A member 2/4 [K11647; EC 5.6.2.-]
* SMARCB1 (103563715): SWI/SNF related, matrix associated, actin dependent regulator of chromatin, subfamily b, member 1 [K11648]
* SMARCC2 (103557566): SWI/SNF-related matrix-associated actin-dependent regulator of chromatin subfamily C [K11649]
* SMARCC1 (103566249): SWI/SNF-related matrix-associated actin-dependent regulator of chromatin subfamily C [K11649]
* SMARCD1 (103546030): SWI/SNF-related matrix-associated actin-dependent regulator of chromatin subfamily D [K11650]
* SMARCD2 (103549757): SWI/SNF-related matrix-associated actin-dependent regulator of chromatin subfamily D [K11650]
* SMARCD3 (103564171): SWI/SNF-related matrix-associated actin-dependent regulator of chromatin subfamily D [K11650]
* SMARCE1 (103550184): SWI/SNF-related matrix-associated actin-dependent regulator of chromatin subfamily E member 1 [K11651]
* ACTL6B (103555640): actin-like protein 6B [K11652]
* ARID1B (103549315): AT-rich interactive domain-containing protein 1 [K11653]
* ARID1A (103550546): AT-rich interactive domain-containing protein 1 [K11653]
* NPR1 (103566725): natriuretic peptide receptor 1 [K12323; EC 4.6.1.2]
* NPPA (103552182): natriuretic peptide [K12334]
* NPPB (103552181): natriuretic peptide [K12335]
* FRS2 (103562557): fibroblast growth factor receptor substrate 2 [K12461]
* 103544653: mitochondrial carnitine/acylcarnitine carrier protein-like [K15109]
* SLC25A29 (103562061): solute carrier family 25 member 29 [K15109]
* SLC25A20 (103562313): solute carrier family 25 member 20 [K15109]
* KDM3B (103551355): [histone H3]-dimethyl-L-lysine9 demethylase [K15601; EC 1.14.11.65]
* KDM3A (103562057): [histone H3]-dimethyl-L-lysine9 demethylase [K15601; EC 1.14.11.65]
* AKT1S1 (103558294): AKT1 substrate 1 [K16184]
* BMP8B (103564325): bone morphogenetic protein 8b [K16622]
* PNPLA2 (103544296): patatin like phospholipase domain containing 2 [K16816; EC 3.1.1.3]
* COX18 (103555086): mitochondrial inner membrane protein COX18 [K17797]
* NDUFAF1 (103564159): NADH dehydrogenase [ubiquinone] 1 alpha subcomplex assembly factor 1 [K18159]
* NDUFAF2 (103552009): NADH dehydrogenase [ubiquinone] 1 alpha subcomplex assembly factor 2 [K18160]
* NDUFAF4 (103548284): NADH dehydrogenase [ubiquinone] 1 alpha subcomplex assembly factor 4 [K18161]
* NDUFAF5 (103559906): NADH dehydrogenase [ubiquinone] 1 alpha subcomplex assembly factor 5 [K18162; EC 2.1.1.-]
* NDUFAF6 (103564851): NADH dehydrogenase [ubiquinone] 1 alpha subcomplex assembly factor 6 [K18163]
* NDUFAF7 (103548403): NADH dehydrogenase [ubiquinone] 1 alpha subcomplex assembly factor 7 [K18164]
* COA1 (103555617): cytochrome c oxidase assembly factor 1 [K18173]
* COA3 (103550345): cytochrome c oxidase assembly factor 3, animal type [K18175]
* COA4 (103564426): cytochrome c oxidase assembly factor 4 [K18177]
* COA5 (103559001): cytochrome c oxidase assembly factor 5 [K18178]
* COA6 (103560239): cytochrome c oxidase assembly factor 6 [K18179]
* COA7 (103566322): cytochrome c oxidase assembly factor 7 [K18180]
* COX16 (103562247): cytochrome c oxidase assembly protein subunit 16 [K18182]
* COX19 (103560286): cytochrome c oxidase assembly protein subunit 19 [K18183]
* COX20 (103540095): cytochrome c oxidase assembly protein subunit 20 [K18184]
* PRKG2 (103549039): protein kinase, cGMP-dependent, type II [K19477; EC 2.7.11.12]
* CPT1B (103564749): carnitine palmitoyltransferase 1B [K19523; EC 2.3.1.21]
* CPT1C (103544662): carnitine palmitoyltransferase 1C [K19524; EC 2.3.1.21]
* DPF1 (103545543): zinc finger protein neuro-d4/cer-d4 [K22198]
* DPF3 (103553279): zinc finger protein neuro-d4/cer-d4 [K22198]
* KLB (103559345): klotho beta [K22404]
* PRDM16 (103548757): PR/SET domain 16 [K22410; EC 2.1.1.367]
* ZNF516 (103560230): zinc finger protein 516 [K22411]
* FGF21 (103553325): fibroblast growth factor 21 [K22429]
* NDUFAF8 (139073795): NADH dehydrogenase [ubiquinone] 1 alpha subcomplex assembly factor 8 [K24726]
